MapMan bin: RNA biosynthesis > organelle machinery > RNA polymerase activities > plastid-encoded RNA polymerase (PEP) complex > regulatory co-factor components > component TAC9
Species: Solanum lycopersicum
Database: MapMan bin assignment (PLAZA 5.0)
Identifier: 15.6.1.2.3.3
Parent bin: RNA biosynthesis > organelle machinery > RNA polymerase activities > plastid-encoded RNA polymerase (PEP) complex > regulatory co-factor components

Genes assigned to this bin (1):
- LOC101253926 (protein OSB2, chloroplastic)
